Pathway: Two-component system - Kutzneria sp. CA-103260
KEGG pathway kut02020
Organism: Kutzneria sp. CA-103260 (Prokaryotes > Bacteria > Actinomycetota > Kutzneria)
Genes are placed on KEGG's reference pathway by orthology. The organism may not use every step.
Class: Environmental Information Processing > Signal transduction

Two-component signal transduction systems enable bacteria to sense, respond, and adapt to changes in their environment or in their intracellular state. Each two-component system consists of a sensor protein-histidine kinase (HK) and a response regulator (RR). In the prototypical two-component pathway, the sensor HK phosphorylates its own conserved His residue in response to a signal(s) in the environment. Subsequently, the phosphoryl group of HK is transferred onto a specific Asp residue on the RR. The activated RR can then effect changes in cellular physiology, often by regulating gene expression. Two-component pathways thus often enable cells to sense and respond to stimuli by inducing changes in transcription.

Interactions and regulation (reference wiring, genes placed by orthology)
  Key: -> activation, -| inhibition, => induced expression, =| repressed expression, --- binding, -+- dissociation, ..> indirect effect, -/- lost interaction, ... state change.
  Orthophosphate is linked to senX (relation type not given)
  senX -> regX (phosphorylation)
  regX => pstS_1 group (pstS_1, pstS_2, JJ691_57460 [pstS], JJ691_93500 [pstS]); senX
  Potassium cation -> kdpD_1/kdpD_2
  kdpD_1/kdpD_2 -> kdpE (phosphorylation)
  kdpE => kdpA; kdpB; kdpC
  desK_1/desK_2/JJ691_57150 [desK] -> desR (phosphorylation)
  mprB_1/mprB_2 -> JJ691_58880 [mprA]/JJ691_70970 [mprA] (phosphorylation)
  JJ691_58880 [mprA]/JJ691_70970 [mprA] => pepD/JJ691_46360 [pepD]
  CO is linked to devS_1/devS_2/JJ691_76280 [devS] (relation type not given)
  devS_1/devS_2/JJ691_76280 [devS] -> devR group (devR, JJ691_10970 [devR], JJ691_17640 [devR], JJ691_49190 [devR]) (phosphorylation)
  Nitric oxide is linked to devS_1/devS_2/JJ691_76280 [devS] (relation type not given)
  mtrB_1/sasA_5/mtrB_2 -> mtrA_2 (phosphorylation)
  mtrA_2 => dnaA
  glnD_2 -> glnB
  JJ691_70630 [vanSAc] -> JJ691_70620 [vanRAc] (phosphorylation)
  JJ691_70620 [vanRAc] => ddlA_1; vanH; vanA; JJ691_38060 [vanY]/JJ691_70610 [vanY]/JJ691_88550 [vanY]

Genes
  JJ691_34600: alkaline phosphatase [K01113; EC 3.1.3.1]
  senX (JJ691_82370): two-component system histidine kinase [K07768; EC 2.7.13.3]
  regX (JJ691_82380): two-component system response regulator [K07776]
  pstS_1 (JJ691_12730): phosphate ABC transporter substrate-binding protein [K02040]
  JJ691_57460: phosphate binding protein [K02040]
  pstS_2 (JJ691_80900): phosphate ABC transporter substrate-binding protein [K02040]
  JJ691_93500: phosphate binding protein [K02040]
  JJ691_68200: serine protease [K04771; EC 3.4.21.107]
  JJ691_92980: RNA polymerase sigma factor [K02405]
  kdpD_1 (JJ691_21180): two-component system sensor kinase [K07646; EC 2.7.13.3]
  kdpD_2 (JJ691_92520): two-component system sensor kinase [K07646; EC 2.7.13.3]
  kdpE (JJ691_92530): two-component system response regulator [K07667]
  kdpA (JJ691_92490): K+-transporting ATPase subunit ATPase subunit A [K01546]
  kdpB (JJ691_92500): K+-transporting ATPase subunit ATPase subunit B [K01547; EC 7.2.2.6]
  kdpC (JJ691_92510): K+-transporting ATPase subunit ATPase subunit C [K01548]
  JJ691_39670: cytochrome C oxidase subunit XV assembly protein [K02259; EC 1.17.99.9]
  mprB_1 (JJ691_58890): two-component system histidine kinase [K07653; EC 2.7.13.3]
  mprB_2 (JJ691_70960): two-component system histidine kinase [K07653; EC 2.7.13.3]
  JJ691_58880: DNA-binding response regulator [K07669]
  JJ691_70970: DNA-binding response regulator [K07669]
  JJ691_46360: protease [K08372; EC 3.4.21.-]
  pepD (JJ691_70890): serine protease PepD [K08372; EC 3.4.21.-]
  mtrB_1 (JJ691_61190): two-component system histidine kinase [K07654; EC 2.7.13.3]
  sasA_5 (JJ691_87440): Adaptive-response sensory-kinase SasA [K07654; EC 2.7.13.3]
  mtrB_2 (JJ691_88530): two-component system histidine kinase [K07654; EC 2.7.13.3]
  mtrA_2 (JJ691_87430): two-component system response regulator [K07670]
  dnaA (JJ691_77690): chromosomal replication initiator protein DnaA [K02313]
  JJ691_70630: two component sensor kinase [K18351; EC 2.7.13.3]
  JJ691_70620: two-component system response regulator [K18352]
  ddlA_1 (JJ691_70650): D-alanine--D-alanine ligase [K15739; EC 6.1.2.1]
  vanH (JJ691_70660): D-lactate dehydrogenase [K18347; EC 1.1.1.-]
  vanA (JJ691_70640): D-alanyl-D-alanine dipeptidase [K08641; EC 3.4.13.22]
  JJ691_38060: D-alanyl-D-alanine carboxypeptidase [K07260; EC 3.4.17.14]
  JJ691_70610: D-alanyl-D-alanine carboxypeptidase [K07260; EC 3.4.17.14]
  JJ691_88550: D-alanyl-D-alanine carboxypeptidase [K07260; EC 3.4.17.14]
  JJ691_56010: Lanthionine synthetase C-like protein [K20484; EC 3.13.2.4]
  JJ691_68110: CoA ester lyase [K01644; EC 4.1.3.34]
  citE_2 (JJ691_99910): citrate lyase subunit beta [K01644; EC 4.1.3.34]
  JJ691_48630: NAD-dependent malic enzyme [K00027; EC 1.1.1.38]
  sfcA (JJ691_72590): malic enzyme [K00027; EC 1.1.1.38]
  JJ691_87820: NAD-dependent malic enzyme [K00027; EC 1.1.1.38]
  algD (JJ691_61590): GDP-mannose 6-dehydrogenase [K00066; EC 1.1.1.132]
  desK_1 (JJ691_57130): two-component system histidine kinase [K07778; EC 2.7.13.3]
  desK_2 (JJ691_57140): two-component system histidine kinase [K07778; EC 2.7.13.3]
  JJ691_57150: Histidine kinase [K07778; EC 2.7.13.3]
  desR (JJ691_57120): two-component system response regulator [K07693]
  devS_1 (JJ691_10960): two-component system sensor kinase [K07682; EC 2.7.13.3]
  devS_2 (JJ691_17620): two-component system sensor kinase [K07682; EC 2.7.13.3]
  JJ691_76280: two-component system sensor kinase [K07682; EC 2.7.13.3]
  JJ691_10970: LuxR family transcriptional regulator [K07695]
  JJ691_17640: LuxR family transcriptional regulator [K07695]
  JJ691_49190: LuxR family transcriptional regulator [K07695]
  devR (JJ691_76270): two-component system response regulator [K07695]
  cpaF (JJ691_74690): pilus assembly protein CpaF [K02283; EC 7.4.2.8]
  JJ691_74680: type II secretion system protein F [K12510]
  JJ691_74670: Type II secretion system (T2SS), protein F [K12511]
  glnD_2 (JJ691_92750): [protein-PII] uridylyltransferase [K00990; EC 2.7.7.59]
  glnB (JJ691_92740): nitrogen regulatory protein P-II [K04751]
  JJ691_54080: glutamine synthetase [K01915; EC 6.3.1.2]
  JJ691_58470: glutamine synthetase [K01915; EC 6.3.1.2]
  JJ691_59350: glutamine synthetase [K01915; EC 6.3.1.2]
  glnA (JJ691_66880): glutamine synthetase [K01915; EC 6.3.1.2]
  glnA2 (JJ691_67010): glutamine synthetase [K01915; EC 6.3.1.2]
  JJ691_04570: acetyl-CoA acetyltransferase [K00626; EC 2.3.1.9]
  atoB_2 (JJ691_41170): acetyl-CoA acetyltransferase [K00626; EC 2.3.1.9]
  atoB_3 (JJ691_69330): acetyl-CoA acetyltransferase [K00626; EC 2.3.1.9]
  atoB_4 (JJ691_79160): acetyl-CoA acetyltransferase [K00626; EC 2.3.1.9]
  JJ691_88830: acetyl-CoA acetyltransferase [K00626; EC 2.3.1.9]
  atoB_5 (JJ691_90460): acetyl-CoA acetyltransferase [K00626; EC 2.3.1.9]
  dctA (JJ691_95700): aerobic C4-dicarboxylate transport protein [K11103]
  JJ691_26600: hydrogenase small subunit [K06282; EC 1.12.99.6]
  JJ691_52860: hydrogenase small subunit [K06282; EC 1.12.99.6]
  JJ691_26610: hydrogenase large subunit [K06281; EC 1.12.99.6]
  cheR (JJ691_17430): chemotaxis protein methyltransferase CheR [K00575, K13924; EC 2.1.1.80, 2.1.1.80, 3.1.1.61]
  cheB_1 (JJ691_17450): chemotaxis-specific methylesterase CheB [K03412; EC 3.1.1.61, 3.5.1.44]
  fnr_1 (JJ691_05540): CRP/FNR family transcriptional regulator [K10914]
  fnr_2 (JJ691_38280): CRP/FNR family transcriptional regulator [K10914]
  fnr_4 (JJ691_44730): CRP/FNR family transcriptional regulator [K10914]
  fnr_5 (JJ691_74880): CRP/FNR family transcriptional regulator [K10914]
  fnr_6 (JJ691_92790): CRP/FNR family transcriptional regulator [K10914]
  JJ691_79090: glutaminase [K01425; EC 3.5.1.2]
  cydA (JJ691_76310): cytochrome bd-I oxidase subunit I [K00425; EC 7.1.1.7]
  cydB (JJ691_76300): cytochrome bd-I oxidase subunit II [K00426; EC 7.1.1.7]
  JJ691_67220: protein-tyrosine phosphatase [K25307; EC 3.1.3.48]
  wecB_1 (JJ691_24030): UDP-N-acetylglucosamine 2-epimerase [K01791; EC 5.1.3.14]
  wecB_2 (JJ691_62480): UDP-N-acetylglucosamine 2-epimerase [K01791; EC 5.1.3.14]
  wecB_3 (JJ691_64850): UDP-N-acetylglucosamine 2-epimerase [K01791; EC 5.1.3.14]
  JJ691_13480: endoglucanase [K01179; EC 3.2.1.4]
  JJ691_13490: endoglucanase [K01179; EC 3.2.1.4]
  JJ691_23550: endo-1,4-beta-glucanase [K01179; EC 3.2.1.4]
  JJ691_23580: glycoside hydrolase [K01179; EC 3.2.1.4]
  JJ691_31990: Carbohydrate binding domain protein [K01179; EC 3.2.1.4]
  JJ691_34190: Cellulase (glycosyl hydrolase family 5) [K01179; EC 3.2.1.4]
  JJ691_64440: hydrolase [K01179; EC 3.2.1.4]
  JJ691_91550: hydrolase [K01179; EC 3.2.1.4]
  JJ691_19230: cellulose 1,4-beta-cellobiosidase [K19668; EC 3.2.1.91]
  JJ691_23560: cellulose 1,4-beta-cellobiosidase [K19668; EC 3.2.1.91]

Compounds on the reference map, across all species
Oxygen; Orthophosphate; Pyruvate; L-Glutamate; D-Glucose; Manganese; Oxaloacetate; Zinc cation; Succinate; L-Aspartate; L-Glutamine; Copper; Nitrite; D-Glucose 6-phosphate; Fumarate; (S)-Malate; Citrate; Acetoacetate; CO; Potassium cation; Nitrate; Hydrogen; Nickel; Magnesium cation; Ubiquinone; Nitric oxide; L-Noradrenaline; Nitrogen; L-Adrenaline; Menaquinone; L-Fucose; Trimethylamine N-oxide; Bacitracin; Tetrathionate; (3R)-3-Hydroxydodecanoyl-[acyl-carrier protein]; 2-Demethylmenaquinone; Fe-enterobactin; Vancomycin; Lead; Polymyxin B; N-(3-(S)-Hydroxybutyryl)homoserine lactone; 3-Hydroxy-palmitic acid methyl ester; Ramoplanin A2; Colistin sulfate; Fe3+; AI-2; 3',5'-Cyclic diGMP; CAI-1; 12-Methyltetradecanoic acid; cis-11-Methyl-2-dodecenoic acid; AIP-1; CSP; AIP-2; AIP-3; AIP-4; AgrD1 peptide

Related pathways
  Oxidative phosphorylation; Peptidoglycan biosynthesis; Nitrogen metabolism; Bacterial chemotaxis; Flagellar assembly; Bacterial secretion system
